Organism: Bacteroides caccae CL03T12C61. Proteins placed by automatic annotation (unreviewed entries).

Sub-pathway: CDP-diacylglycerol from sn-glycerol 3-phosphate
Step 3 of 3: phosphatidate cytidylyltransferase (EC 2.7.7.41). Genes: HMPREF1061_00157 (I8VAH7)
  a 1,2-diacyl-sn-glycero-3-phosphate + CTP + H(+) = a CDP-1,2-diacyl-sn-glycerol + diphosphate [RHEA:16229]

Pathway: CDP-diacylglycerol biosynthesis (phospholipid metabolism) in Bacteroides caccae CL03T12C61.
